Organism: Desulfuromonas acetoxidans DSM 684. Proteins placed by automatic annotation (unreviewed entries).

Member: acyl phosphate:glycerol-3-phosphate acyltransferase (EC 2.3.1.275). Genes: plsY (Dace_2797, Q1K3P3)
  an acyl phosphate + sn-glycerol 3-phosphate = a 1-acyl-sn-glycero-3-phosphate + phosphate [RHEA:34075]
Member: phosphate acyltransferase (EC 2.3.1.274). Genes: plsX (Dace_2231, Q1K0L0)
  a fatty acyl-[ACP] + phosphate = an acyl phosphate + holo-[ACP] [RHEA:42292]

Pathway: phospholipid metabolism (lipid metabolism) in Desulfuromonas acetoxidans DSM 684.
